MapMan bin: Protein biosynthesis > organelle machinery > mitochondrial ribosome > large ribosomal subunit proteome > component mtRPL22
Species: Tripterygium wilfordii
Database: MapMan bin assignment (PLAZA 5.0)
Identifier: 17.7.1.1.21
Parent bin: Protein biosynthesis > organelle machinery > mitochondrial ribosome > large ribosomal subunit proteome

Genes assigned to this bin (2):
- TWI53G0181
- TWI74G0953
